N-acetylneuraminate metabolism in Baryphthengus martii

Class: Amino-sugar metabolism. Proteins placed by automatic annotation (unreviewed entries).

Member: N-acylneuraminate cytidylyltransferase (EC 2.7.7.43). Genes: Cmas (BARMAR_R12677, A0A7K9E0I3)
  an N-acylneuraminate + CTP = a CMP-N-acyl-beta-neuraminate + diphosphate [RHEA:11344]
